Pathway: Arginine and proline metabolism - Chryseobacterium taihuense
KEGG pathway ctai00330
Organism: Chryseobacterium taihuense (Prokaryotes > Bacteria > Bacteroidota > Chryseobacterium)
Projected from a reference pathway through KEGG orthologs, so not all of it need apply to this organism.
Only part of this genome's gene assignments is listed here.
Class: Metabolism > Amino acid metabolism

## Polyamine biosynthesis, arginine => agmatine => putrescine => spermidine (module M00133, complete in this genome)
Step 1: L-Arginine => Agmatine. L-Arginine <=> Agmatine + CO2 (R00566, EC 4.1.1.19). Catalysed by arginine decarboxylase: speA (NCTC12078_00064).
Step 2: Agmatine => Putrescine. Agmatine + H2O <=> Putrescine + Urea (R01157, EC 3.5.3.11). Catalysed by agmatinase: pah (NCTC12078_00841).
Step 3: New starting compound: S-Adenosyl-L-methionine => S-Adenosylmethioninamine. S-Adenosyl-L-methionine + H+ <=> S-Adenosylmethioninamine + CO2 (R00178, EC 4.1.1.50). Catalysed by S-adenosylmethionine decarboxylase: speH (NCTC12078_03267).
Step 4: S-Adenosylmethioninamine + Putrescine => Spermidine. S-Adenosylmethioninamine + Putrescine <=> 5'-Methylthioadenosine + Spermidine (R01920, EC 2.5.1.16). Catalysed by spermidine synthase: speE (NCTC12078_03271).

## Proline metabolism (module M00972, complete in this genome)
Step 1: L-Ornithine <=> L-Glutamate 5-semialdehyde. L-Ornithine + 2-Oxoglutarate <=> L-Glutamate 5-semialdehyde + L-Glutamate (R00667, EC 2.6.1.13). Catalysed by ornithine--oxo-acid transaminase: rocD (NCTC12078_02779).
Step 2: L-Glutamate 5-semialdehyde <=> (S)-1-Pyrroline-5-carboxylate. L-Glutamate 5-semialdehyde <=> (S)-1-Pyrroline-5-carboxylate + H2O (R03314). Non-enzymatic.
Step 3: (S)-1-Pyrroline-5-carboxylate <=> L-Proline. L-Proline + NAD+ <=> (S)-1-Pyrroline-5-carboxylate + NADH + H+ (R01248, EC 1.5.1.2). Catalysed by pyrroline-5-carboxylate reductase: proC (NCTC12078_03237). Alternatively: L-Proline + NADP+ <=> (S)-1-Pyrroline-5-carboxylate + NADPH + H+ (R01251, EC 1.5.1.2). Catalysed by pyrroline-5-carboxylate reductase: proC.
Step 4: L-Proline => (S)-1-Pyrroline-5-carboxylate. L-Proline + Quinone <=> (S)-1-Pyrroline-5-carboxylate + Hydroquinone (R01253, EC 1.5.5.2). Catalysed by proline dehydrogenase: NCTC12078_00791.

## Further reactions
  N4-Acetylaminobutanal => 4-Acetamidobutanoate. N4-Acetylaminobutanal + NAD+ + H2O <=> 4-Acetamidobutanoate + NADH + H+ (R05050, EC 1.2.1.3). Catalysed by aldehyde dehydrogenase (NAD+): calB (NCTC12078_00245).
  L-Glutamate 5-semialdehyde => L-Glutamate. L-Glutamate 5-semialdehyde + NADP+ + H2O <=> L-Glutamate + NADPH + H+ (R13148, EC 1.2.1.88). Catalysed by 1-pyrroline-5-carboxylate dehydrogenase: rocA (NCTC12078_00124).
  4-Aminobutyraldehyde => 4-Aminobutanoate. 4-Aminobutyraldehyde + NADP+ + H2O <=> 4-Aminobutanoate + NADPH + H+ (R01986, EC 1.2.1.3). Catalysed by aldehyde dehydrogenase (NAD+): calB.
  4-Aminobutyraldehyde => 4-Aminobutanoate. 4-Aminobutyraldehyde + NAD+ + H2O <=> 4-Aminobutanoate + NADH + H+ (R02549, EC 1.2.1.3). Catalysed by aldehyde dehydrogenase (NAD+): calB.
  L-Glutamate 5-semialdehyde => L-Glutamate. L-Glutamate 5-semialdehyde + NAD+ + H2O <=> L-Glutamate + NADH + H+ (R00245, EC 1.2.1.88). Catalysed by 1-pyrroline-5-carboxylate dehydrogenase: rocA.
  (S)-1-Pyrroline-5-carboxylate => L-Glutamate. (S)-1-Pyrroline-5-carboxylate + NAD+ + 2 H2O <=> L-Glutamate + NADH + H+ (R00707, EC 1.2.1.88). Catalysed by 1-pyrroline-5-carboxylate dehydrogenase: rocA.
  L-1-Pyrroline-3-hydroxy-5-carboxylate => Hydroxyproline. Hydroxyproline + NAD+ <=> L-1-Pyrroline-3-hydroxy-5-carboxylate + NADH + H+ (R03291, EC 1.5.1.2). Catalysed by pyrroline-5-carboxylate reductase: proC.
  L-1-Pyrroline-3-hydroxy-5-carboxylate => Hydroxyproline. Hydroxyproline + NADP+ <=> L-1-Pyrroline-3-hydroxy-5-carboxylate + NADPH + H+ (R03293, EC 1.5.1.2). Catalysed by pyrroline-5-carboxylate reductase: proC.
  L-4-Hydroxyglutamate semialdehyde => L-erythro-4-Hydroxyglutamate. L-erythro-4-Hydroxyglutamate + NADH + H+ <=> L-4-Hydroxyglutamate semialdehyde + NAD+ + H2O (R05051, EC 1.2.1.88). Catalysed by 1-pyrroline-5-carboxylate dehydrogenase: rocA.
  L-erythro-4-Hydroxyglutamate => (4R)-4-Hydroxy-2-oxoglutarate. L-erythro-4-Hydroxyglutamate + 2-Oxoglutarate <=> (4R)-4-Hydroxy-2-oxoglutarate + L-Glutamate (R05052, EC 2.6.1.1). Catalysed by aspartate aminotransferase: NCTC12078_00653, NCTC12078_00700, aspC (NCTC12078_03242).
  L-1-Pyrroline-3-hydroxy-5-carboxylate => L-erythro-4-Hydroxyglutamate. L-1-Pyrroline-3-hydroxy-5-carboxylate + NAD+ + 2 H2O <=> L-erythro-4-Hydroxyglutamate + NADH + H+ (R04444, EC 1.2.1.88). Catalysed by 1-pyrroline-5-carboxylate dehydrogenase: rocA.
  L-1-Pyrroline-3-hydroxy-5-carboxylate => L-erythro-4-Hydroxyglutamate. L-1-Pyrroline-3-hydroxy-5-carboxylate + NADP+ + 2 H2O <=> L-erythro-4-Hydroxyglutamate + NADPH + H+ (R04445, EC 1.2.1.88). Catalysed by 1-pyrroline-5-carboxylate dehydrogenase: rocA.

## Modules complete in this genome
  Polyamine biosynthesis, arginine => agmatine => putrescine => spermidine (M00133)
  Proline degradation, proline => glutamate (M00970)
  Proline metabolism (M00972)
